Protein biosynthesis > ribosome biogenesis > large ribosomal subunit (LSU) > LSU processome > pre-60S ribosomal subunit nuclear assembly > PES-BOP1-WDR12 (PeBoW) complex > component WDR12
Davidia involucrata, MapMan bin assignment (PLAZA 5.0)

Identifier: 17.1.2.2.1.10.3
Parent bin: Protein biosynthesis > ribosome biogenesis > large ribosomal subunit (LSU) > LSU processome > pre-60S ribosomal subunit nuclear assembly > PES-BOP1-WDR12 (PeBoW) complex

Genes assigned to this bin (2):
- Dinv33825
- Dinv34945
